Organism: Pannonibacter phragmitetus. Proteins placed by automatic annotation (unreviewed entries).

Sub-pathway: IMP from hypoxanthine
Step 1 of 1: hypoxanthine phosphoribosyltransferase (EC 2.4.2.8). Genes: APZ00_06840 (A0A0U3E5D7)
  IMP + diphosphate = hypoxanthine + 5-phospho-alpha-D-ribose 1-diphosphate [RHEA:17973]
  GMP + diphosphate = guanine + 5-phospho-alpha-D-ribose 1-diphosphate [RHEA:25424]

Pathway: IMP biosynthesis via salvage pathway (purine metabolism) in Pannonibacter phragmitetus.
